Organism: Escherichia coli APEC O1. Proteins placed by automatic annotation (unreviewed entries).

Sub-pathway: L-lactaldehyde and glycerone phosphate from L-fucose
Step 2 of 3: L-fuculokinase (EC 2.7.1.51). Genes: fucK (APECO1_3728, A0A0H2Z1Y9)
  L-fuculose + ATP = L-fuculose 1-phosphate + ADP + H(+) [RHEA:12376]
Step 3 of 3: L-fuculose-phosphate aldolase (EC 4.1.2.17). Genes: fucA (APECO1_3731, A0A0H2Z243)
  L-fuculose 1-phosphate = (S)-lactaldehyde + dihydroxyacetone phosphate [RHEA:12933]

Pathway: L-fucose degradation (carbohydrate degradation) in Escherichia coli APEC O1.
